# Ubiquinone and other terpenoid-quinone biosynthesis - Pseudoalteromonas rubra
KEGG pathway prr00130
Organism: Pseudoalteromonas rubra (Prokaryotes > Bacteria > other Gammaproteobacteria > Pseudoalteromonas)
Derived from the reference map by orthology, which does not show that the pathway is active here.
Class: Metabolism > Metabolism of cofactors and vitamins

Ubiquinone (UQ), also called coenzyme Q, and plastoquinone (PQ) are electron carriers in oxidative phosphorylation and photosynthesis, respectively. The quinoid nucleus of ubiquinone is derived from the shikimate pathway; 4-hydroxybenzoate is directly formed from chorismate in bacteria, while it can be formed from either chorismate or tyrosine in yeast. The following biosynthesis of terpenoid moiety involves reactions of prenylation, decarboxylation, and three hydroxylations alternating with three methylations. The order of these reactions are somewhat different between bacteria and yeast. Phylloquinone (vitamin K1), menaquinone (vitamin K2), and tocopherol (vitamin E) are fat-soluble vitamins. Phylloquinone is a compound present in all photosynthetic plants serving as a cofactor for photosystem I-mediated electron transport. Menaquinone is an obligatory component of the electron-transfer pathway in bacteria.

Ubiquinone biosynthesis, prokaryotes, chorismate (+ polyprenyl-PP) => ubiquinol (module M00117, complete in this genome):
1) Chorismate <=> 4-Hydroxybenzoate. 4-Hydroxybenzoate + Pyruvate <=> Chorismate (R01302, EC 4.1.3.40). Catalysed by chorismate lyase: AT705_15705.
2) 4-Hydroxybenzoate + all-trans-Polyprenyl diphosphate => 4-Hydroxy-3-polyprenylbenzoate. all-trans-Polyprenyl diphosphate + 4-Hydroxybenzoate <=> 4-Hydroxy-3-polyprenylbenzoate + Diphosphate (R05000, EC 2.5.1.39). Catalysed by 4-hydroxybenzoate polyprenyltransferase: ubiA (AT705_15710).
3) 4-Hydroxy-3-polyprenylbenzoate => 2-Polyprenylphenol. 2-Polyprenylphenol + CO2 <=> 4-Hydroxy-3-polyprenylbenzoate (R04985, EC 4.1.1.98). Catalysed by 4-hydroxy-3-polyprenylbenzoate decarboxylase: AT705_12645; flavin prenyltransferase: AT705_09470.
4) 2-Polyprenylphenol => 2-Polyprenyl-6-hydroxyphenol. 2-Polyprenylphenol + NADPH + H+ + Oxygen <=> 2-Polyprenyl-6-hydroxyphenol + NADP+ + H2O (R08768, EC 1.14.13.240). Catalysed by 2-polyprenylphenol 6-hydroxylase: AT705_17435.
5) 2-Polyprenyl-6-hydroxyphenol => 2-Polyprenyl-6-methoxyphenol. 2-Polyprenyl-6-hydroxyphenol + S-Adenosyl-L-methionine <=> 2-Polyprenyl-6-methoxyphenol + S-Adenosyl-L-homocysteine (R08769, EC 2.1.1.222). Catalysed by 2-polyprenyl-6-hydroxyphenyl methylase / 3-demethylubiquinone-9 3-methyltransferase: AT705_03350.
6) 2-Polyprenyl-6-methoxyphenol => 2-Methoxy-6-all-trans-polyprenyl-1,4-benzoquinol. 2-Polyprenyl-6-methoxyphenol + Oxygen <=> 2-Methoxy-6-all-trans-polyprenyl-1,4-benzoquinol + H2O (R12658, EC 1.14.13.-). Catalysed by 2-octaprenyl-6-methoxyphenol hydroxylase: AT705_17430.
7) 2-Methoxy-6-all-trans-polyprenyl-1,4-benzoquinol => 5-Methoxy-2-methyl-3-(all-trans-polyprenyl)benzene-1,4-diol. S-Adenosyl-L-methionine + 2-Methoxy-6-all-trans-polyprenyl-1,4-benzoquinol <=> S-Adenosyl-L-homocysteine + 5-Methoxy-2-methyl-3-(all-trans-polyprenyl)benzene-1,4-diol (R09737, EC 2.1.1.201). Catalysed by demethylmenaquinone methyltransferase / 2-methoxy-6-polyprenyl-1,4-benzoquinol methylase: ubiE (AT705_11430).
8) 5-Methoxy-2-methyl-3-(all-trans-polyprenyl)benzene-1,4-diol => 3-Demethylubiquinol. 5-Methoxy-2-methyl-3-(all-trans-polyprenyl)benzene-1,4-diol + Reduced acceptor + Oxygen <=> 3-Demethylubiquinol + Acceptor + H2O (R12067, EC 1.14.99.60). Catalysed by 3-demethoxyubiquinol 3-hydroxylase: AT705_16230.
9) 3-Demethylubiquinol => Ubiquinol. S-Adenosyl-L-methionine + 3-Demethylubiquinol <=> S-Adenosyl-L-homocysteine + Ubiquinol (R12657, EC 2.1.1.64). Catalysed by 2-polyprenyl-6-hydroxyphenyl methylase / 3-demethylubiquinone-9 3-methyltransferase: AT705_03350.

Further reactions:
* Chorismate <=> Isochorismate (R01717, EC 5.4.4.2). Catalysed by isochorismate synthase: AT705_10845.
* 1,4-Dihydroxy-2-naphthoyl-CoA => 1,4-Dihydroxy-2-naphthoate. 1,4-Dihydroxy-2-naphthoyl-CoA + H2O <=> 1,4-Dihydroxy-2-naphthoate + CoA (R07262, EC 3.1.2.28). Catalysed by 1,4-dihydroxy-2-naphthoyl-CoA hydrolase: AT705_10665.
* Demethylmenaquinol => Menaquinol. Demethylmenaquinol + S-Adenosyl-L-methionine <=> Menaquinol + S-Adenosyl-L-homocysteine (R09736, EC 2.1.1.163). Catalysed by demethylmenaquinone methyltransferase / 2-methoxy-6-polyprenyl-1,4-benzoquinol methylase: ubiE.
* Phylloquinone => Phylloquinol. Phylloquinone + NADH + H+ <=> Phylloquinol + NAD+ (R03816, EC 1.6.5.2). Catalysed by NAD(P)H dehydrogenase (quinone): AT705_02370; NAD(P)H dehydrogenase (quinone): AT705_00275, AT705_20955; NAD(P)H dehydrogenase (quinone): AT705_23500.
* Links 2-Polyprenyl-3-methyl-6-methoxy-1,4-benzoquinone and 2-Polyprenyl-3-methyl-5-hydroxy-6-methoxy-1,4-benzoquinone. 2-Polyprenyl-3-methyl-6-methoxy-1,4-benzoquinone + Reduced acceptor + Oxygen <=> 2-Polyprenyl-3-methyl-5-hydroxy-6-methoxy-1,4-benzoquinone + Acceptor + H2O (R08775, EC 1.14.13.-). Catalysed by 3-demethoxyubiquinol 3-hydroxylase: AT705_16230.
* Menaquinone => Menaquinol. Menaquinone + H+ + NADH <=> Menaquinol + NAD+ (R02964, EC 1.6.5.2). Catalysed by NAD(P)H dehydrogenase (quinone): AT705_02370; NAD(P)H dehydrogenase (quinone): AT705_00275, AT705_20955; NAD(P)H dehydrogenase (quinone): AT705_23500.
* 3-(4-Hydroxyphenyl)pyruvate => Homogentisate. 3-(4-Hydroxyphenyl)pyruvate + Oxygen <=> Homogentisate + CO2 (R02521, EC 1.13.11.27). Catalysed by 4-hydroxyphenylpyruvate dioxygenase: AT705_18220.
* 2-Polyprenyl-6-methoxyphenol + Oxygen <=> 2-Polyprenyl-6-methoxy-1,4-benzoquinone + H2O (R08773, EC 1.14.13.-). Catalysed by 2-octaprenyl-6-methoxyphenol hydroxylase: AT705_17430.
* 2-Polyprenyl-6-methoxy-1,4-benzoquinone + S-Adenosyl-L-methionine <=> 2-Polyprenyl-3-methyl-6-methoxy-1,4-benzoquinone + S-Adenosyl-L-homocysteine (R08774). Catalysed by demethylmenaquinone methyltransferase / 2-methoxy-6-polyprenyl-1,4-benzoquinol methylase: ubiE.

Modules complete in this genome:
* Ubiquinone biosynthesis, prokaryotes, chorismate (+ polyprenyl-PP) => ubiquinol (M00117)
